Protein homeostasis > ubiquitin-proteasome system > ubiquitin-fold protein conjugation > ubiquitin conjugation (ubiquitylation) > ubiquitin-ligase E3 activities > RING-domain E3 ligase activities > RING-H2-class ligase activities > CTL-subclass ligase
Triticum turgidum, MapMan bin assignment (PLAZA 5.0)

Identifier: 19.2.2.1.4.3.3.3
Parent bin: Protein homeostasis > ubiquitin-proteasome system > ubiquitin-fold protein conjugation > ubiquitin conjugation (ubiquitylation) > ubiquitin-ligase E3 activities > RING-domain E3 ligase activities > RING-H2-class ligase activities

Genes assigned to this bin (34):
TRITD1Av1G044970, TRITD1Av1G210720, TRITD1Av1G218110, TRITD1Bv1G055330, TRITD1Bv1G203190, TRITD1Bv1G213640, TRITD2Av1G005660, TRITD2Av1G236120, TRITD2Av1G252330, TRITD2Av1G275840, TRITD2Bv1G006510, TRITD2Bv1G198020, TRITD2Bv1G213460, TRITD2Bv1G239650, TRITD3Av1G031180, TRITD3Av1G165790, TRITD3Av1G173960, TRITD3Bv1G037470, TRITD3Bv1G141930, TRITD3Bv1G154670, TRITD4Av1G054730, TRITD4Av1G250010, TRITD4Bv1G118810, TRITD5Av1G179130, TRITD5Av1G184050,
TRITD5Bv1G168200, TRITD5Bv1G173430, TRITD6Av1G039480, TRITD7Av1G001870, TRITD7Av1G013210, TRITD7Av1G114120, TRITD7Av1G230870, TRITD7Bv1G085630, TRITD7Bv1G180500
